L-histidine degradation into L-glutamate in Streptomyces lasalocidi

Class: Amino-acid degradation. Proteins placed by automatic annotation (unreviewed entries).

Sub-pathway: N-formimidoyl-L-glutamate from L-histidine
Step 1 of 3: histidine ammonia-lyase (EC 4.3.1.3). Genes: hutH (E4U91_21835, A0A4U5WTP5)
  L-histidine = trans-urocanate + NH4(+) [RHEA:21232]
Step 2 of 3: urocanate hydratase (EC 4.2.1.49). Genes: hutU (E4U91_14220, A0A4U5WHF4)
  4-imidazolone-5-propanoate = trans-urocanate + H2O [RHEA:13101]
Step 3 of 3: imidazolonepropionase (EC 3.5.2.7). Genes: hutI (E4U91_14205, A0A4U5WGS9)
  4-imidazolone-5-propanoate + H2O = N-formimidoyl-L-glutamate [RHEA:23660]
